Aminoacyl-tRNA biosynthesis in unclassified Sutterella (metagenomic species pangenome msp_1031)
Subsystem of Gut microbiome atlas model msp_1031, a genome-scale metabolic model of unclassified Sutterella (metagenomic species pangenome msp_1031). It holds 17 reactions.
The model file names no subsystems; reactions are grouped by the subsystem or pathway that their identifiers have in BiGG, VMH, KEGG or MetaCyc, so a group may be only a fragment of its pathway.

1. L-Tyrosine:tRNA(Tyr) ligase (AMP-forming) (rxn06280), EC 6.1.1.1
   ATP + H+ + L-Tyrosine + tRNA(Tyr) -> PPi + AMP + L-Tyrosyl-tRNA(Tyr)  (cytosol)

2. L-Alanine:tRNA(Ala) ligase (AMP-forming) (rxn06300), EC 6.1.1.7
   ATP + L-Alanine + H+ + tRNA(Ala) -> PPi + AMP + L-Alanyl-tRNA  (cytosol)

3. L-Arginine:tRNA(Arg) ligase (AMP-forming) (rxn06432), EC 6.1.1.19
   ATP + L-Arginine + H+ + tRNA(Arg) -> PPi + AMP + L-Arginyl-tRNA  (cytosol)

4. L-Cysteine:tRNA(Cys) ligase (AMP-forming) (rxn06435), EC 6.1.1.16
   ATP + H+ + L-Cysteine + tRNA(Cys) -> PPi + AMP + L-Cysteinyl-tRNA(Cys)  (cytosol)

5. L-Glutamine:tRNA(Gln) ligase (AMP-forming) (rxn06437), EC 6.1.1.18
   ATP + L-Glutamine + H+ + tRNA(Gln) -> PPi + AMP + Gln-tRNA(Gln)  (cytosol)

6. Glycine:tRNA(Gly) ligase (AMP-forming) (rxn06438), EC 6.1.1.14
   ATP + Glycine + H+ + tRNA(Gly) -> PPi + AMP + Glycyl-tRNA(Gly)  (cytosol)

7. L-Histidine:tRNA(His) ligase (AMP-forming) (rxn06439), EC 6.1.1.21
   ATP + H+ + L-Histidine + tRNA(His) -> PPi + AMP + L-Histidyl-tRNA(His)  (cytosol)

8. L-Isoleucine:tRNA(Ile) ligase (AMP-forming) (rxn06440), EC 6.1.1.5
   ATP + H+ + L-Isoleucine + tRNA(Ile) -> PPi + AMP + L-Isoleucyl-tRNA(Ile)  (cytosol)

9. L-Leucine:tRNA(Leu) ligase (AMP-forming) (rxn06441), EC 6.1.1.4
   ATP + H+ + L-Leucine + tRNA(Leu) -> PPi + AMP + L-Leucyl-tRNA  (cytosol)

10. L-Methionine:tRNAMet ligase (AMP-forming) (rxn06443), EC 6.1.1.10
   ATP + L-Methionine + H+ + tRNA(Met) -> PPi + AMP + L-Methionyl-tRNA  (cytosol)

11. L-Phenylalanine:tRNA(Ala) ligase (AMP-forming) (rxn06444), EC 6.1.1.20
   ATP + L-Phenylalanine + H+ + tRNA(Phe) -> PPi + AMP + L-Phenylalanyl-tRNA(Phe)  (cytosol)

12. L-Proline:tRNA(Pro) ligase (AMP-forming) (rxn06445), EC 6.1.1.15
   ATP + H+ + L-Proline + tRNA(Pro) -> PPi + AMP + L-Prolyl-tRNA(Pro)  (cytosol)

13. L-Serine:tRNA(Ser) ligase (AMP-forming) (rxn06446), EC 6.1.1.11
   ATP + L-Serine + tRNA(Ser) -> PPi + AMP + L-Seryl-tRNA(Ser)  (cytosol)

14. L-Threonine:tRNA(Thr) ligase (AMP-forming) (rxn06447), EC 6.1.1.3
   ATP + L-Threonine + tRNA(Thr) -> PPi + AMP + L-Threonyl-tRNA(Thr)  (cytosol)

15. L-Tryptophan -tRNA(Trp) ligase (AMP-forming) (rxn06448), EC 6.1.1.2
   ATP + L-Tryptophan + H+ + tRNA(Trp) -> PPi + AMP + L-Tryptophanyl-tRNA(Trp)  (cytosol)

16. L-Valine:tRNAVal ligase (AMP-forming) (rxn06449), EC 6.1.1.9
   ATP + H+ + L-Valine + tRNA(Val) -> PPi + AMP + L-Valyl-tRNA(Val)  (cytosol)

17. L-Aspartate:tRNA(Asp) ligase (AMP-forming) (rxn06936), EC 6.1.1.12, 6.1.1.23
   ATP + L-Aspartate + H+ + tRNA(Asp) -> PPi + AMP + L-Aspartyl-tRNA(Asp)  (cytosol)